# Naphthalene degradation - Fundicoccus culcitae
KEGG pathway fct00626
Organism: Fundicoccus culcitae (Prokaryotes > Bacteria > Bacilli > Fundicoccus)
Projected from a reference pathway through KEGG orthologs, so not all of it need apply to this organism.
Class: Metabolism > Xenobiotics biodegradation and metabolism

Reactions
* 1-Hydroxymethylnaphthalene => 1-Naphthaldehyde. 1-Hydroxymethylnaphthalene + NAD+ <=> 1-Naphthaldehyde + NADH + H+ (R06917, EC 1.1.1.1). Catalysed by acetaldehyde dehydrogenase / alcohol dehydrogenase: adhE (NRE15_02060).
* (2-Naphthyl)methanol => 2-Naphthaldehyde. (2-Naphthyl)methanol + NAD+ <=> 2-Naphthaldehyde + NADH + H+ (R06927, EC 1.1.1.1). Catalysed by acetaldehyde dehydrogenase / alcohol dehydrogenase: adhE.
